A KEGG organism pathway
Organism: Pseudosulfitobacter pseudonitzschiae (Prokaryotes > Bacteria > Alphaproteobacteria > Pseudosulfitobacter)
The steps and any description are KEGG's general ones. This genome's genes are matched to them by orthology.

Reactions:
  2,3-Dihydroxybenzoate => Enterochelin. 6 ATP + 3 2,3-Dihydroxybenzoate + 3 L-Serine <=> Enterochelin + 6 AMP + 6 Diphosphate (R07644, EC 6.3.2.14). Catalysed by enterobactin synthetase component D / holo-[acyl-carrier protein] synthase: entD (SULPSESMR1_00175); L-serine---[L-seryl-carrier protein] ligase: dhbF (SULPSESMR1_03056).

The pathway described above: Biosynthesis of siderophore group nonribosomal peptides - Pseudosulfitobacter pseudonitzschiae
KEGG pathway spse01053
Class: Metabolism > Metabolism of terpenoids and polyketides
